apigeninidin 5-O-glucoside biosynthesis

Organism: Oryza rufipogon
Source: OrufipogonCyc enzyme list, placed on PMN pathways by enzyme name (computationally predicted pathway/genome database)

Identifier: PWY-7253
Pathway class: Anthocyanin Biosynthesis
Linked pathways: (2S)-naringenin -> luteolin biosynthesis
Expected taxonomic range: Viridiplantae
Expected taxonomic range: Viridiplantae
References: PMID 11402179, 15944692, 16832053, 12667486, 20458497

Summary (from the reference record of this pathway):
Anthocyanins can be divided in two groups, the common 3-hydroxyanthocyanins which bear a hydroxyl group at the 3-position of the C-ring and the rare 3-deoxyanthocyanidins which are lacking this hydroxyl group. 3-Deoxyanthocyanidins are found mostly in mosses and ferns and have been reported in higher plants especially in the New World angiosperm families Gesneriaceae and Bignoniaceae and some members of the Poaceae such as maize, sorghum and sugarcane. In the highly developed Gesneriaceae species the 3-deoxyanthocyanidins are mostly involved in providing orange-red to scarlet flower colors which have been discussed as attractants for bird pollinators. In addition, they are known to be induced as phytoalexins in response to pathogenic attacks in apple and sorghum [PMID 12667486]. The occurrence of the 3-deoxyanthocyanidins apigeninidin (this pathway) and luteolinidin has been reported from petals of Sinningia cardinalis and silk tissue of maize. Both 3-deoxyanthocyanidins are precursors to the corresponding 5-O-glucosides, i.e. apigeninidin 5-O-glucoside (this pathway) and luteolinidin 5-O-glucoside (see luteolinidin 5-O-glucoside biosynthesis) and the polymerized phlobaphenes in maize [PMID 11402179]. The first committed step of the pathway is the reduction of the respective flavanones forming flavan 4-ols. The structures of the flavan 4-ols have been questioned and a retrodihydrochalcone structure (2,4,4',6-tetrahydroxydihydrochalcone) proposed instead. However, further research is needed to address this question in more detail. Naringenin is the flavanone that starts the apigeninidin 5-O-glucoside biosynthesis. The flavanone 4-reductase catalyzing this reaction has been purified and characterized from Sinningia and maize. It could be demonstrated that the enzyme had a dual activity as it also accepted dihydroflavonols, hence acted as dihydroflavonol 4-reductase (DFR)/flavanone 4-reductase (FNR). The formation of 3-deoxyanthocyanins is influenced by the activity of the flavonoid 3-hydroxylase (F3H), an enzyme involved in the formation of 3-hydroxyanthocyanins, which also competes for the available flavanones. Is the F3H inhibited, e.g in prohexadione-calcium treated Malus [PMID 12667486] or naturally absent or suppressed in certain genotypes the flavanone 4-reductase directs the substrate flow towards the 3-deoxyanthocyanin biosynthesis as no flavan-3,4-diols are available for the dihydroflavonol 4-reductase to act on. The specific anthocyanidin synthase activity which converts the flavanones (here apiforol) to the 3-deoxyanthocyanidins, i.e. apigeninidin has been shown to be expressed in petals of Sinningia but has not yet been purified and characterized. The final step in the pathway is the formation of the 5-O-glucosides which is catalyzed by the 3-deoxyanthocyanin 5-Oglucosyltransferase. This enzyme has been identified and biochemically characterized in petals of Sinningia cardinalis and shown to be very specific for the 3-deoxyanthocyanidins luteolinidin and apigeninidin (this pathway) because it did not accept any other flavonoid substrates (flavonols, flavones, flavanones, 3-hydroxyanthocyanidins) [PMID 20458497]. It has been classified as an UGT88 enzyme, a phylogenetic clade which involves anthocyanidin 5,3-O-glycosyltransferase (see rose anthocyanin biosynthesis I (via cyanidin 5-O-β-D-glucoside)) [PMID 15944692] and chalcone 4'-O-glucosyltransferase (see aurone biosynthesis) [PMID 16832053].

Reactions in order:
1. (2S)-naringenin + NADPH + H+ => apiforol + NADP+ (EC 1.1.1.234; RXN-14425)
   enzyme: naringenin 4-reductase, encoded by ORUFI07G22000
2. apiforol + 2-oxoglutarate + dioxygen => apigeninidin + succinate + CO2 + 2 H2O (EC 1.14.20.-; RXN-14426)
   no enzyme is linked to this step in the database
3. UDP-α-D-glucose + apigeninidin => apigeninidin 5-O-glucoside + UDP + H+ (EC 2.4.1.-; RXN-14427)
   enzyme: apigeninidin 5-O-glucosyltransferase, encoded by ORUFI03G42210, ORUFI09G15440, ORUFI09G15450, ORUFI10G03480, ORUFI06G14770, ORUFI07G15890, ORUFI07G15910, ORUFI07G16390, ORUFI01G33100, ORUFI01G33120, ORUFI01G33130, ORUFI01G33150, ORUFI01G42050, ORUFI05G24860, ORUFI05G24870, ORUFI05G24890, ORUFI05G24900, ORUFI05G24920, ORUFI05G24940

Genes (20): ORUFI07G22000, ORUFI03G42210, ORUFI09G15440, ORUFI09G15450, ORUFI10G03480, ORUFI06G14770, ORUFI07G15890, ORUFI07G15910, ORUFI07G16390, ORUFI01G33100, ORUFI01G33120, ORUFI01G33130, ORUFI01G33150, ORUFI01G42050, ORUFI05G24860, ORUFI05G24870, ORUFI05G24890, ORUFI05G24900, ORUFI05G24920, ORUFI05G24940
